EMBL GEMs Mycobacterium intermedium DSM 44049: Membrane bioenergetics
Organism: Mycobacterium intermedium DSM 44049
3 reactions and 2 genes.
The model file names no subsystems; reactions are grouped by the subsystem or pathway that their identifiers have in BiGG, VMH, KEGG or MetaCyc, so a group may be only a fragment of its pathway.

1. FMN reductase  NADPH dependent
   FMN + H+ + NADPH -> NADP+ + Flavin mononucleotide reduced  (cytosol)

2. Menaquinol oxidase  71 protons
   2 H+ [cytosol] + 0.5 O2 [cytosol] + Menaquinol 7 [cytosol] -> H2O [cytosol] + 2 H+ [extracellular space] + Menaquinone 7 [cytosol]

3. NADH dehydrogenase  Menaquinone 7  no proton
   H+ + NADH + Menaquinone 7 -> NAD+ + Menaquinol 7  (cytosol)
   Genes: WP_069418412.1 or WP_069422392.1

Genes: WP_069418412.1, WP_069422392.1